Organism: Helianthus annuus
Source: MapMan bin assignment (PLAZA 5.0)

Genes assigned to this bin (1):
- HanXRQChr14g0433721

MapMan bin: Enzyme classification > EC_1 oxidoreductases > EC_1.18 oxidoreductase acting on iron-sulfur protein as donor
Identifier: 50.1.17
Parent bin: Enzyme classification > EC_1 oxidoreductases
